Organism: Planococcus massiliensis. Proteins placed by automatic annotation (unreviewed entries).

Sub-pathway: UDP-N-acetyl-alpha-D-glucosamine from N-acetyl-alpha-D-glucosamine 1-phosphate
Step 1 of 1: UDP-N-acetylglucosamine diphosphorylase (EC 2.7.7.23); glucosamine-1-phosphate N-acetyltransferase (EC 2.3.1.157). Genes: glmU (BN1080_00026, A0A098EH67)
  N-acetyl-alpha-D-glucosamine 1-phosphate + UTP + H(+) = UDP-N-acetyl-alpha-D-glucosamine + diphosphate [RHEA:13509]
  alpha-D-glucosamine 1-phosphate + acetyl-CoA = N-acetyl-alpha-D-glucosamine 1-phosphate + CoA + H(+) [RHEA:13725]

Pathway: UDP-N-acetyl-alpha-D-glucosamine biosynthesis (nucleotide-sugar biosynthesis) in Planococcus massiliensis.
